Cysteine biosynthesis in Candidatus Aminicenantes bacterium

Genome GCA_020344415.1 (Other_Bacteria); 4 of 8 orthologous groups present.

- MET3, Sulfate adenylyltransferase small subunit (COG2046; EC 2.7.7.4): JSV96_00210 (UCC39923.1, 382 aa)
  sulfate + ATP + H(+) = adenosine 5'-phosphosulfate + diphosphate
- CysC, Adenylylsulfate kinase (COG0529; EC 2.7.1.25): JSV96_00220 (UCC39925.1, 176 aa)
  adenosine 5'-phosphosulfate + ATP = 3'-phosphoadenylyl sulfate + ADP + H(+)
- CysH, Phosphoadenylyl sulfate (PAPS) reductase (COG0175; EC 1.8.4.8): JSV96_18270 (UCC39693.1, 270 aa)
  [thioredoxin]-disulfide + sulfite + adenosine 3',5'-bisphosphate + 2 H(+) = [thioredoxin]-dithiol + 3'-phosphoadenylyl sulfate
- CysK, Cysteine synthase (COG0031; EC 2.5.1.47): JSV96_10120 (UCC38202.1, 489 aa), JSV96_14595 (UCC39020.1, 488 aa)
  O-acetyl-L-serine + hydrogen sulfide = L-cysteine + acetate
Not found in this genome: CysN (COG2895), CysJ (COG0369), CysI (COG0155), CysE (COG1045)
